# Methane metabolism - Lentibacillus sp. CBA3610
KEGG pathway lex00680
Organism: Lentibacillus sp. CBA3610 (Prokaryotes > Bacteria > Bacilli > Lentibacillus)
Derived from the reference map by orthology, which does not show that the pathway is active here.
Only part of this genome's gene assignments is listed here.
Class: Metabolism > Energy metabolism

Reactions
Glycine => L-Serine. 5,10-Methylenetetrahydrofolate + Glycine + H2O <=> Tetrahydrofolate + L-Serine (R00945, EC 2.1.2.1). Catalysed by glycine hydroxymethyltransferase: Len3610_13585.
Oxaloacetate => (S)-Malate. (S)-Malate + NAD+ <=> Oxaloacetate + NADH + H+ (R00342, EC 1.1.1.37). Catalysed by malate dehydrogenase: mdh (Len3610_08665).
(2R)-3-Sulfolactate => 3-Sulfopyruvate. (2R)-3-Sulfolactate + NAD+ <=> 3-Sulfopyruvate + NADH + H+ (R07136, EC 1.1.1.37). Catalysed by malate dehydrogenase: mdh.
Glycerone phosphate <=> D-Fructose 1,6-bisphosphate. D-Fructose 1,6-bisphosphate <=> Glycerone phosphate + D-Glyceraldehyde 3-phosphate (R01068, EC 4.1.2.13). Catalysed by fructose-bisphosphate aldolase, class I: Len3610_11515.
D-Fructose 1,6-bisphosphate => D-Fructose 6-phosphate. D-Fructose 1,6-bisphosphate + H2O <=> D-Fructose 6-phosphate + Orthophosphate (R00762, EC 3.1.3.11). Catalysed by fructose-1,6-bisphosphatase II: glpX (Len3610_13650).
D-arabino-Hex-3-ulose 6-phosphate <=> D-Fructose 6-phosphate (R05339, EC 5.3.1.27). Catalysed by 6-phospho-3-hexuloisomerase: hxlB (Len3610_12145).
D-Fructose 6-phosphate => D-Fructose 1,6-bisphosphate. ATP + D-Fructose 6-phosphate <=> ADP + D-Fructose 1,6-bisphosphate (R00756, EC 2.7.1.11). Catalysed by 6-phosphofructokinase 1: pfkA (Len3610_08695).
L-Serine => 5,10-Methylenetetrahydromethanopterin. L-Serine + 5,6,7,8-Tetrahydromethanopterin <=> 5,10-Methylenetetrahydromethanopterin + Glycine + H2O (R09099, EC 2.1.2.1). Catalysed by glycine hydroxymethyltransferase: Len3610_13585.
Formaldehyde => Formate. Formaldehyde + NAD+ + H2O <=> Formate + NADH + H+ (R00604, EC 1.2.1.46). Catalysed by glutathione-independent formaldehyde dehydrogenase: fdhA (Len3610_10070).
